Organism: Streptomyces kanasensis. Proteins placed by automatic annotation (unreviewed entries).

Sub-pathway: UDP-alpha-D-glucuronate from UDP-alpha-D-glucose
Step 1 of 1: UDP-glucose 6-dehydrogenase (EC 1.1.1.22). Genes: ATE80_26675 (A0A100Y1C4)
  UDP-alpha-D-glucose + 2 NAD(+) + H2O = UDP-alpha-D-glucuronate + 2 NADH + 3 H(+) [RHEA:23596]

Pathway: UDP-alpha-D-glucuronate biosynthesis (nucleotide-sugar biosynthesis) in Streptomyces kanasensis.
